Cyanoamino acid metabolism in Arabidopsis lyrata subsp. lyrata
Subsystem of Path2Models BMID000000141464, a genome-scale metabolic model of Arabidopsis lyrata subsp. lyrata. It holds 18 reactions and 37 genes.
The model assigns no subsystems; reactions are grouped by the KEGG pathway of their KEGG reaction, so a group may be only a fragment of its pathway. Arrows are two-way because the pipeline did not curate directions.

- (6R)-5,10-methylenetetrahydrofolate + H2O + glycine <-> L-serine + (6S)-5,6,7,8-tetrahydrofolate in the intracellular. 5,10-Methylenetetrahydrofolate:glycine hydroxymethyltransferase (EC 2.1.2.1), encoded by LOC9329268 [ARALYDRAFT_472436] or LOC9308303 [ARALYDRAFT_489509] or LOC9302994 [ARALYDRAFT_490821] or LOC9303311 [ARALYDRAFT_491471] or LOC9327283 [ARALYDRAFT_891266] or LOC9306422 [ARALYDRAFT_915517] or LOC9325963 [ARALYDRAFT_471331].
- H(+) + 2 H2O + alpha-aminopropionitrile <-> NH4(+) + alanine in the intracellular. alpha-Aminopropiononitrile aminohydrolase (EC 3.5.5.1), encoded by LOC9310128 [ARALYDRAFT_662033].
- 2 H2O + gamma-Amino-gamma-cyanobutanoate <-> NH4(+) + glutamate(1-) in the intracellular. gamma-Amino-gamma-cyanobutanoate aminohydrolase (EC 3.5.5.1), encoded by LOC9310128 [ARALYDRAFT_662033].
- H(+) + 3-cyano-L-alaninate + 2 H2O <-> NH4(+) + L-aspartate(1-) in the intracellular. 3-Cyano-L-alanine aminohydrolase (EC 3.5.5.4), encoded by LOC9310128 [ARALYDRAFT_662033].
- H(+) + diphosphate(3-) + AMP + L-asparagine zwitterion <-> NH4(+) + ATP + L-aspartate(1-) in the intracellular. L-aspartate:ammonia ligase (AMP-forming) (EC 6.3.1.1, 6.3.5.4), encoded by LOC9302719 [ARALYDRAFT_496723] or LOC9313622 [ARALYDRAFT_905953] or LOC9309514 [ARALYDRAFT_908981].
- NH4(+) + L-aspartate(1-) <-> L-asparagine zwitterion + H2O in the intracellular. L-Asparagine amidohydrolase (EC 3.5.1.1, 3.5.1.38, 3.5.5.4), encoded by LOC9302719 [ARALYDRAFT_496723] or LOC9313622 [ARALYDRAFT_905953] or LOC9309514 [ARALYDRAFT_908981].
- formamide + H2O <-> NH4(+) + formate in the intracellular. Formamide amidohydrolase (EC 3.5.1.49), encoded by LOC9303013 [ARALYDRAFT_490862].
- H2O + gamma-Glutamyl-beta-cyanoalanine <-> H(+) + 3-cyano-L-alaninate + L-glutamate in the intracellular. (5-Glutamyl)-peptide:amino-acid 5-glutamyltransferase (EC 2.3.2.2), encoded by LOC9304993 [ARALYDRAFT_490743] or LOC9303493 [ARALYDRAFT_491836] or LOC9302945 [ARALYDRAFT_656116].
- H2O + gamma-glutamyl-beta-aminopropiononitrile <-> β-aminopropionitrile + L-glutamate in the intracellular. gamma-Glutamyl-beta-aminopropiononitrile amidohydrolase (EC 2.3.2.2), encoded by LOC9304993 [ARALYDRAFT_490743] or LOC9303493 [ARALYDRAFT_491836] or LOC9302945 [ARALYDRAFT_656116].
- H2O + linamarin <-> beta-D-glucose + 2-hydroxy-2-methylpropanenitrile in the intracellular. RXN-5341.c (EC 3.2.1.21), encoded by ARALYDRAFT_316517 or LOC9329458 [ARALYDRAFT_472753] or LOC9324127 [ARALYDRAFT_475147] or LOC9324557 [ARALYDRAFT_475732] or LOC9320467 [ARALYDRAFT_477608] or LOC9318678 [ARALYDRAFT_478241] or LOC9316185 [ARALYDRAFT_483573] or LOC9311891 [ARALYDRAFT_485079] or LOC9313607 [ARALYDRAFT_485082] or LOC9312606 [ARALYDRAFT_486479] or LOC9312607 [ARALYDRAFT_486481] or LOC9309243 [ARALYDRAFT_487274] or LOC9308032 [ARALYDRAFT_489003] or LOC9310092 [ARALYDRAFT_489005] or LOC9306561 [ARALYDRAFT_493685] or LOC9301413 [ARALYDRAFT_494520] or LOC9302126 [ARALYDRAFT_495536] or LOC9319369 [ARALYDRAFT_898581] or LOC9317316 [ARALYDRAFT_902351] or LOC9316181 [ARALYDRAFT_903867].
- beta-D-glucose + (2R)-2-hydroxy-2-methylbutanenitrile <-> lotaustralin + H2O in the intracellular. RXN-9674.c (EC 3.2.1.21), encoded by ARALYDRAFT_316517 or LOC9329458 [ARALYDRAFT_472753] or LOC9324127 [ARALYDRAFT_475147] or LOC9324557 [ARALYDRAFT_475732] or LOC9320467 [ARALYDRAFT_477608] or LOC9318678 [ARALYDRAFT_478241] or LOC9316185 [ARALYDRAFT_483573] or LOC9311891 [ARALYDRAFT_485079] or LOC9313607 [ARALYDRAFT_485082] or LOC9312606 [ARALYDRAFT_486479] or LOC9312607 [ARALYDRAFT_486481] or LOC9309243 [ARALYDRAFT_487274] or LOC9308032 [ARALYDRAFT_489003] or LOC9310092 [ARALYDRAFT_489005] or LOC9306561 [ARALYDRAFT_493685] or LOC9301413 [ARALYDRAFT_494520] or LOC9302126 [ARALYDRAFT_495536] or LOC9319369 [ARALYDRAFT_898581] or LOC9317316 [ARALYDRAFT_902351] or LOC9316181 [ARALYDRAFT_903867].
- H2O + dhurrin <-> beta-D-glucose + (S)-4-hydroxymandelonitrile in the intracellular. RXN-9588.c (EC 3.2.1.-, 3.2.1.21), encoded by ARALYDRAFT_316517 or LOC9329458 [ARALYDRAFT_472753] or LOC9324127 [ARALYDRAFT_475147] or LOC9324557 [ARALYDRAFT_475732] or LOC9320467 [ARALYDRAFT_477608] or LOC9318678 [ARALYDRAFT_478241] or LOC9316185 [ARALYDRAFT_483573] or LOC9311891 [ARALYDRAFT_485079] or LOC9313607 [ARALYDRAFT_485082] or LOC9312606 [ARALYDRAFT_486479] or LOC9312607 [ARALYDRAFT_486481] or LOC9309243 [ARALYDRAFT_487274] or LOC9308032 [ARALYDRAFT_489003] or LOC9310092 [ARALYDRAFT_489005] or LOC9306561 [ARALYDRAFT_493685] or LOC9301413 [ARALYDRAFT_494520] or LOC9302126 [ARALYDRAFT_495536] or LOC9319369 [ARALYDRAFT_898581] or LOC9317316 [ARALYDRAFT_902351] or LOC9316181 [ARALYDRAFT_903867].
- H2O + (R)-amygdalin <-> (R)-prunasin + D-glucopyranose in the intracellular. amygdalin beta-glucosidase (EC 3.2.1.117, 3.2.1.21), encoded by ARALYDRAFT_316517 or LOC9329458 [ARALYDRAFT_472753] or LOC9324127 [ARALYDRAFT_475147] or LOC9324557 [ARALYDRAFT_475732] or LOC9320467 [ARALYDRAFT_477608] or LOC9318678 [ARALYDRAFT_478241] or LOC9316185 [ARALYDRAFT_483573] or LOC9311891 [ARALYDRAFT_485079] or LOC9313607 [ARALYDRAFT_485082] or LOC9312606 [ARALYDRAFT_486479] or LOC9312607 [ARALYDRAFT_486481] or LOC9309243 [ARALYDRAFT_487274] or LOC9308032 [ARALYDRAFT_489003] or LOC9310092 [ARALYDRAFT_489005] or LOC9306561 [ARALYDRAFT_493685] or LOC9301413 [ARALYDRAFT_494520] or LOC9302126 [ARALYDRAFT_495536] or LOC9319369 [ARALYDRAFT_898581] or LOC9317316 [ARALYDRAFT_902351] or LOC9316181 [ARALYDRAFT_903867].
- H2O + (R)-prunasin <-> mandelonitrile + D-glucopyranose in the intracellular. (R)-Prunasin beta-D-glucohydrolase (EC 3.2.1.118, 3.2.1.21), encoded by ARALYDRAFT_316517 or LOC9329458 [ARALYDRAFT_472753] or LOC9324127 [ARALYDRAFT_475147] or LOC9324557 [ARALYDRAFT_475732] or LOC9320467 [ARALYDRAFT_477608] or LOC9318678 [ARALYDRAFT_478241] or LOC9316185 [ARALYDRAFT_483573] or LOC9311891 [ARALYDRAFT_485079] or LOC9313607 [ARALYDRAFT_485082] or LOC9312606 [ARALYDRAFT_486479] or LOC9312607 [ARALYDRAFT_486481] or LOC9309243 [ARALYDRAFT_487274] or LOC9308032 [ARALYDRAFT_489003] or LOC9310092 [ARALYDRAFT_489005] or LOC9306561 [ARALYDRAFT_493685] or LOC9301413 [ARALYDRAFT_494520] or LOC9302126 [ARALYDRAFT_495536] or LOC9319369 [ARALYDRAFT_898581] or LOC9317316 [ARALYDRAFT_902351] or LOC9316181 [ARALYDRAFT_903867].
- mandelonitrile <-> hydrogen cyanide + benzaldehyde in the intracellular. Mandelonitrile benzaldehyde-lyase (cyanide-forming) (EC 4.1.2.10, 4.1.2.47, 4.1.2.-), encoded by LOC9324968 [ARALYDRAFT_476435].
- H2O + N,N-dihydroxy-L-phenylalaninate + NADP(+) <-> H(+) + N-hydroxy-L-phenylalaninate + dioxygen + NADPH in the intracellular. N-hydroxy-L-phenylalanine,NADPH:oxygen oxidoreductase (N-hydroxylating) (EC 1.14.13.124), encoded by LOC9309270 [ARALYDRAFT_325159].
- H2O + N-hydroxy-L-phenylalaninate + NADP(+) <-> dioxygen + NADPH + L-phenylalanine in the intracellular. L-phenylalanine,NADPH:oxygen oxidoreductase (N-hydroxylating) (EC 1.14.13.124), encoded by LOC9309270 [ARALYDRAFT_325159].
- H(+) + N,N-dihydroxy-L-phenylalaninate <-> CO(2) + H2O + (E)-phenylacetaldoxime in the intracellular. R09581 (EC 1.14.13.124), encoded by LOC9309270 [ARALYDRAFT_325159].

Genes: LOC9329268, LOC9308303, LOC9302994, LOC9303311, LOC9327283, LOC9306422, LOC9325963, LOC9310128, LOC9304993, LOC9303493, LOC9302945, ARALYDRAFT_316517, LOC9329458, LOC9324127, LOC9324557, LOC9320467, LOC9318678, LOC9316185, LOC9311891, LOC9313607, LOC9312606, LOC9312607, LOC9309243, LOC9308032, LOC9310092, LOC9306561, LOC9301413, LOC9302126, LOC9319369, LOC9317316, LOC9316181, LOC9324968, LOC9309270, LOC9303013, LOC9302719, LOC9313622, LOC9309514